Organism: Setaria viridis
Source: MapMan bin assignment (PLAZA 5.0)

Genes assigned to this bin (4):
- LOC117843844 (methyl-CpG-binding domain-containing protein 2)
- LOC117850670 (methyl-CpG-binding domain-containing protein 4)
- LOC117851738 (methyl-CpG-binding domain-containing protein 2)
- LOC117859667 (methyl-CpG-binding domain-containing protein 2)

MapMan bin: Chromatin organisation > DNA methylation > cytosine methylation reader activities > methylation reader (MBD1-4/12)
Identifier: 12.5.4.1
Parent bin: Chromatin organisation > DNA methylation > cytosine methylation reader activities
